Fatty Acid Oxidation (Hexanoate) (SMP0643865)

Organism: Bacteroides oleiciplenus YIT 12058
Category: Metabolite Pathway / Metabolic
Propagated by homology from SMP0001035

Reactions among these elements:
1. Hexanoyl-CoA + Hydrogen Ion + an oxidized electron-transfer flavoprotein  => Reduced electron-transfer flavoprotein + (2E)-Hexenoyl-CoA

Proteins:
AMP-binding protein; 3-oxoacyl-[acyl-carrier-protein] synthase 2

Genes in the diagram:
HMPREF9447_03979, HMPREF9447_05052, HMPREF9447_02172, HMPREF9447_05282, HMPREF9447_02811

Compounds and other labels in the diagram:
(2E)-Hexenoyl-CoA; 3-Hydroxyhexanoyl-CoA; 3-Oxohexanoyl-CoA; Acetyl-CoA; Adenosine monophosphate; Adenosine triphosphate; an oxidized electron-transfer flavoprotein ; Butyryl-CoA; Caproic acid; Coenzyme A; Fatty acid; Hexanoyl-CoA; Hydrogen Ion; NAD; NADH; Protein; Reduced electron-transfer flavoprotein; Water

Summary:
Fatty acid oxidation is also known as beta-oxidation. Fatty acids are an important energy source because they are anhydrous and can be reduced. Fatty acids are good sources of energy as they yield more energy than carbohydrates. The fatty acid oxidation pathway degrades fatty acids into acetyl-CoA under anaerobic and aerobic conditions. Enzymes of this pathway can process short and long chain fatty acids. The first step in the pathway is the conversion of acyl-CoA to enoyl-CoA. The pathway continues in a cycle, each turn removing two carbon atoms from the input acyl-CoA to produce acetyl-CoA. Each turn also produces NADH.